# Protein export - Alkalitalea saponilacus
KEGG pathway asx03060
Organism: Alkalitalea saponilacus (Prokaryotes > Bacteria > Bacteroidota > Alkalitalea)
Genes are placed on KEGG's reference pathway by orthology. The organism may not use every step.
Only part of this genome's gene assignments is listed here.
Class: Genetic Information Processing > Folding, sorting and degradation

The protein export is the active transport of proteins from the cytoplasm to the exterior of the cell, or to the periplasmic compartment in Gram-negative bacteria. The sec dependent pathway is the general protein export system that transports newly synthesized proteins into or across the cell membrane. The translocation channel is formed from a conserved trimeric membrane protein complex, called the Sec61/SecY complex. The twin-arginine translocation (Tat) pathway is another protein transport system that transports folded proteins in bacteria, archaea, and chloroplasts. Many Tat systems comprise three functionally different membrane proteins, TatA, TatB, and TatC, but TatA and TatE seem to have overlapping functions, with TatA having by far the more important role.

Genes:
- ffs (CDL62_03110): signal recognition particle 4.5S RNA [K01983]
- secA (CDL62_16700): preprotein translocase subunit SecA [K03070; EC 7.4.2.8]
- secE (CDL62_11915): preprotein translocase subunit SecE [K03073]
- lepB (CDL62_01730): signal peptidase I [K03100; EC 3.4.21.89]
- CDL62_17870: S26 family signal peptidase [K03100; EC 3.4.21.89]
- CDL62_17875: S26 family signal peptidase [K03100; EC 3.4.21.89]
- CDL62_13875: lipoprotein signal peptidase [K03101; EC 3.4.23.36]
- CDL62_16855: signal recognition particle protein [K03106; EC 3.6.5.4]
- CDL62_16665: signal recognition particle-docking protein FtsY [K03110]
- tatC (CDL62_06070): sec-independent protein translocase protein TatC [K03118]
- yajC (CDL62_17810): preprotein translocase subunit YajC [K03210]
- CDL62_13390: membrane protein insertase YidC [K03217]
- CDL62_11185: protein translocase subunit SecDF [K12257]
- CDL62_12715: peptidase S24 [K13280; EC 3.4.21.89]
